EMBL GEMs Pontibacter korlensis X14 1T: Citric Acid Cycle
Organism: Pontibacter korlensis X14 1T
12 reactions and 14 genes.
The model file names no subsystems; reactions are grouped by the subsystem or pathway that their identifiers have in BiGG, VMH, KEGG or MetaCyc, so a group may be only a fragment of its pathway.

- CoA + S Succinyldihydrolipoamide => Succinyl-CoA + Dihydrolipoamide in the cytosol. Oxoglutarate dehydrogenase (dihydrolipoamide S-succinyltransferase) (EC 2.3.1.61), encoded by WP_046310028.1.
- ATP + CoA + Succinate <=> ADP + Phosphate + Succinyl-CoA in the cytosol. Succinyl-CoA synthetase (ADP-forming) (EC 6.2.1.5), encoded by WP_046308995.1 and WP_046313516.1.
- 2-Demethylmenaquinol 8 + Fumarate => 2-Demethylmenaquinone 8 + Succinate in the cytosol. Fumarate reductase (EC 1.3.99.1), no gene assigned.
- Fumarate + H2O <=> L-Malate in the cytosol. Fumarase (EC 4.2.1.2), encoded by WP_046309748.1.
- L-Malate + NAD+ <=> H+ + NADH + Oxaloacetate in the cytosol. Malate dehydrogenase (EC 1.1.1.37), encoded by WP_046308888.1 or WP_046310202.1.
- Acetyl-CoA + H2O + Oxaloacetate => Citrate + CoA + H+ in the cytosol. Citrate synthase (EC 2.3.3.3), encoded by WP_046311826.1.
- Citrate <=> Isocitrate in the cytosol. Aconitase (EC 4.2.1.3), encoded by WP_046313534.1.
- Isocitrate + NADP+ <=> 2-Oxoglutarate + CO2 + NADPH in the cytosol. Isocitrate dehydrogenase (NADP) (EC 1.1.1.42), encoded by WP_046309149.1.
- 2-Oxoglutarate + CoA + NAD+ => CO2 + NADH + Succinyl-CoA in the cytosol. 2-Oxogluterate dehydrogenase (EC 2.3.1.61), encoded by (WP_046310027.1 and WP_046310028.1 and WP_046310029.1) or (WP_046310027.1 and WP_046310028.1 and WP_046313669.1).
- 2-Oxoglutarate + H+ => CO2 + Succinic semialdehyde in the cytosol. 2 oxoglutarate decarboxylase (EC 4.1.1.71), encoded by WP_046310027.1 or WP_046313329.1.
- L-Malate + Ubiquinone-8 => Oxaloacetate + Ubiquinol-8 in the cytosol. Malate dehydrogenase (ubiquinone 8 as acceptor), encoded by WP_046309768.1.
- L-Malate + Menaquinone 8 => Menaquinol 8 + Oxaloacetate in the cytosol. Malate dehydrogenase (menaquinone 8 as acceptor), encoded by WP_046309768.1.

Genes: WP_046313534.1, WP_046310028.1, WP_046310027.1, WP_046310029.1, WP_046313669.1, WP_046311826.1, WP_046309748.1, WP_046309149.1, WP_046308888.1, WP_046310202.1, WP_046309768.1, WP_046313329.1, WP_046308995.1, WP_046313516.1